phaeogem Schizocladia ischiensis: L-valine degradation I
Organism: Schizocladia ischiensis
6 reactions and 34 genes.

1. L-3-Amino-isobutanoate:2-oxoglutarate aminotransferase
   2-oxoglutarate + (S)-3-amino-2-methylpropanoate <=> L-glutamate + (S)-methylmalonate-semialdehyde  (cytosol)
   Genes: S_ischiensis_contig22_6813_1

2. RXN-11213
   H2O + (S)-methylmalonate-semialdehyde + CoA + NAD+ => hydrogencarbonate + NADH + H+ + propanoyl-CoA  (cytosol)
   Genes: (S_ischiensis_contig26_8081_1) or (S_ischiensis_contig1_706_1) or (S_ischiensis_contig68_17656_1) or (S_ischiensis_contig52_15022_1 and S_ischiensis_contig58_15880_1 and S_ischiensis_contig16_4213_1 and S_ischiensis_contig80_19847_1 and S_ischiensis_contig32_10245_1 and S_ischiensis_contig53_15182_1 and S_ischiensis_contig85_20176_1 and S_ischiensis_contig14_3251_1 and S_ischiensis_contig8_19472_1 and S_ischiensis_contig9_20508_1)

3. L-Valine:2-oxoglutarate aminotransferase
   L-valine + 2-oxoglutarate <=> L-glutamate + 3-methyl-2-oxobutanoate  (cytosol)
   Genes: (S_ischiensis_contig1_338_1) or (S_ischiensis_contig20_5906_1) or (S_ischiensis_contig72_18554_1) or (S_ischiensis_contig48_13776_1)

4. 3-hydroxy-2-methylpropanoyl-CoA hydrolase
   (S)-3-hydroxy-isobutanoyl-CoA + H2O => (S)-3-hydroxy-isobutanoate + H+ + CoA  (cytosol)
   Genes: (S_ischiensis_contig22_6702_1) or (S_ischiensis_contig68_17735_1) or (S_ischiensis_contig19_4966_1) or (S_ischiensis_contig37_11289_1) or (S_ischiensis_contig4_11994_1) or (S_ischiensis_contig16_4060_1) or (S_ischiensis_contig68_17689_1) or (S_ischiensis_contig4_11993_1) or (S_ischiensis_contig32_10149_1) or (S_ischiensis_contig32_10150_1)

5. 3-HYDROXYISOBUTYRATE-DEHYDROGENASE-RXN
   (S)-3-hydroxy-isobutanoate + NAD+ => H+ + NADH + (S)-methylmalonate-semialdehyde  (cytosol)
   Genes: (S_ischiensis_contig15_3853_1) or (S_ischiensis_contig10_1344_1) or (S_ischiensis_contig11_2208_1 and S_ischiensis_contig11_2209_1) or (S_ischiensis_contig13_3012_1)

6. isobutyryl-CoA dehydrogenase
   isobutanoyl-CoA + an oxidized electron-transfer flavoprotein + H+ => methylacrylyl-CoA + a reduced electron-transfer flavoprotein  (cytosol)
   Genes: S_ischiensis_contig19_5006_1